Propanoate degradation in Thermochromatium tepidum ATCC 43061

Class: Organic acid metabolism. Proteins placed by automatic annotation (unreviewed entries).

Member: methylisocitrate lyase (EC 4.1.3.30). Genes: prpB (E6P07_13475, A0A6I6EF58)
  (2S,3R)-3-hydroxybutane-1,2,3-tricarboxylate = pyruvate + succinate [RHEA:16809]
